Pathway: Glycerophospholipid metabolism - Aeromonas oralensis
KEGG pathway aoj00564
Organism: Aeromonas oralensis (Prokaryotes > Bacteria > other Gammaproteobacteria > Aeromonas)
The steps and any description are KEGG's general ones. This genome's genes are matched to them by orthology.
Only part of this genome's gene assignments is listed here.
Class: Metabolism > Lipid metabolism

## Reactions
CDP-diacylglycerol => Phosphatidylserine. CDP-diacylglycerol + L-Serine <=> CMP + Phosphatidylserine (R01800, EC 2.7.8.8). Catalysed by CDP-diacylglycerol---serine O-phosphatidyltransferase: pssA (ACPDZI_00730).
sn-Glycerol 3-phosphate <=> Glycerone phosphate. sn-Glycerol 3-phosphate + NAD+ <=> Glycerone phosphate + NADH + H+ (R00842, EC 1.1.1.94). Catalysed by glycerol-3-phosphate dehydrogenase (NAD(P)+): gpsA (ACPDZI_00785).
sn-Glycerol 3-phosphate <=> Glycerone phosphate. sn-Glycerol 3-phosphate + NADP+ <=> Glycerone phosphate + NADPH + H+ (R00844, EC 1.1.1.94). Catalysed by glycerol-3-phosphate dehydrogenase (NAD(P)+): gpsA.
sn-Glycerol 3-phosphate <=> Glycerone phosphate. sn-Glycerol 3-phosphate + FAD <=> Glycerone phosphate + FADH2 (R00848, EC 1.1.5.3). Catalysed by glycerol-3-phosphate dehydrogenase: glpD (ACPDZI_08235), glpA (ACPDZI_12160); glycerol-3-phosphate dehydrogenase subunit B: glpB (ACPDZI_12165).
sn-Glycerol 3-phosphate => 1-Acyl-sn-glycerol 3-phosphate. sn-Glycerol 3-phosphate + Acyl-CoA <=> 1-Acyl-sn-glycerol 3-phosphate + CoA (R00851, EC 2.3.1.15). Catalysed by glycerol-3-phosphate O-acyltransferase: plsB (ACPDZI_00190).
CDP-diacylglycerol => Phosphatidylglycerophosphate. CDP-diacylglycerol + sn-Glycerol 3-phosphate <=> CMP + Phosphatidylglycerophosphate (R01801, EC 2.7.8.5). Catalysed by CDP-diacylglycerol---glycerol-3-phosphate 3-phosphatidyltransferase: pgsA (ACPDZI_14340).
Phosphatidylglycerophosphate => Phosphatidylglycerol. Phosphatidylglycerophosphate + H2O <=> Phosphatidylglycerol + Orthophosphate (R02029, EC 3.1.3.27). Catalysed by phosphatidylglycerophosphatase B: ACPDZI_13815; phosphatidylglycerophosphatase C: ACPDZI_13510.
Phosphatidylglycerol => Cardiolipin. 2 Phosphatidylglycerol <=> Cardiolipin + Glycerol (R07390, EC 2.7.8.-). Catalysed by cardiolipin synthase A/B: cls (ACPDZI_06280).

## Modules complete in this genome
Phosphatidylethanolamine (PE) biosynthesis, PA => PS => PE (M00093)
